Thiamine diphosphate biosynthesis in Paraburkholderia phytofirmans OLGA172

Class: Cofactor biosynthesis. Proteins placed by automatic annotation (unreviewed entries).

Sub-pathway: thiamine phosphate from 4-amino-2-methyl-5-diphosphomethylpyrimidine and 4-methyl-5-(2-phosphoethyl)-thiazole
Step 1 of 1: thiamine phosphate synthase (EC 2.5.1.3). Genes: thiE (AYM40_18650, A0A160FQP1)
  2-[(2R,5Z)-2-carboxy-4-methylthiazol-5(2H)-ylidene]ethyl phosphate + 4-amino-2-methyl-5-(diphosphooxymethyl)pyrimidine + 2 H(+) = thiamine phosphate + CO2 + diphosphate [RHEA:47844]
  2-(2-carboxy-4-methylthiazol-5-yl)ethyl phosphate + 4-amino-2-methyl-5-(diphosphooxymethyl)pyrimidine + 2 H(+) = thiamine phosphate + CO2 + diphosphate [RHEA:47848]
  4-methyl-5-(2-phosphooxyethyl)-thiazole + 4-amino-2-methyl-5-(diphosphooxymethyl)pyrimidine + H(+) = thiamine phosphate + diphosphate [RHEA:22328]

Sub-pathway: thiamine diphosphate from thiamine phosphate
Step 1 of 1: thiamine-phosphate kinase (EC 2.7.4.16). Genes: thiL (AYM40_17705, A0A160FNW2)
  thiamine phosphate + ATP = thiamine diphosphate + ADP [RHEA:15913]

Not placed at a step:
Member: phosphomethylpyrimidine synthase (EC 4.1.99.17). Genes: thiC (AYM40_13705, A0A161HNY4)
  5-amino-1-(5-phospho-beta-D-ribosyl)imidazole + S-adenosyl-L-methionine = 4-amino-2-methyl-5-(phosphooxymethyl)pyrimidine + CO + 5'-deoxyadenosine + formate + L-methionine + 3 H(+) [RHEA:24840]
Member: thiazole synthase (EC 2.8.1.10). Genes: thiG (AYM40_18655, A0A160FPN8)
  [ThiS sulfur-carrier protein]-C-terminal-Gly-aminoethanethioate + 2-iminoacetate + 1-deoxy-D-xylulose 5-phosphate = [ThiS sulfur-carrier protein]-C-terminal Gly-Gly + 2-[(2R,5Z)-2-carboxy-4-methylthiazol-5(2H)-ylidene]ethyl phosphate + 2 H2O + H(+) [RHEA:26297]
Other members. Genes: AYM40_03020 (A0A160FHE1), AYM40_12835 (A0A160FLF0)
